Sterol biosynthesis

Organism: Jatropha curcas
Source: Plant Reactome R-JCU-1119370; GO: sterol biosynthetic process (GO:0016126)

Inferred computationally, by protein orthology, from the curated rice pathway; names of forms and residue numbers follow that pathway's proteins.

Part of: Secondary metabolism

Steps in order:

(1) Cycloeucalenol cycloisomerase
Inputs: cycloeucalenol
Outputs: obtusifoliol
Takes place in: cytosol
Catalysed by: JcCB0267531.10, cycloeucalenol cycloisomerase activity (EC 5.5.1.9)
Followed by: step 2

(2) Sterol 14-demethylase
Inputs: NADPH + O2 + obtusifoliol + H+
Outputs: H2O + NADP+ + HCOOH + (4alpha)-methyl-(5alpha)-ergosta-8,14,24(28)-trien-3beta-ol
Takes place in: cytosol
Catalysed by: JcCD0121598.10, sterol 14-demethylase activity (EC 1.14.14.154)
Where:
  HCOOH = formate
Followed by: step 3

(3) (4alpha)-methyl-(5alpha)-ergosta-8,14,24(28)-trien-3beta-ol+NADPH->4alpha-methylfecosterol+NADP+
Inputs: (4alpha)-methyl-(5alpha)-ergosta-8,14,24(28)-trien-3beta-ol + NADPH
Outputs: 4alpha-methylfecosterol + NADP+
Takes place in: cytosol
Catalysed by: Homologues of delta14-sterol reductase (LOC_OS01G25189.1), Delta14-sterol reductase activity (EC 1.3.1.70)
Where:
  Homologues of delta14-sterol reductase (LOC_OS01G25189.1) = any of JcCB0037201.10, JcCB0108291.30
Followed by: step 4

(4) 4alpha-methylfecosterol->24-methylenelophenol
Inputs: 4alpha-methylfecosterol
Outputs: 24-methylenelophenol
Takes place in: cytosol
Catalysed by: JcCB0095581.10, cholestenol delta-isomerase activity (EC 5.3.3.5)
Where:
  24-methylenelophenol = 24-methylidenelophenol
Followed by: step 5

(5) 24-methylenesterol C-methyltransferase
Inputs: 24-methylenelophenol + AdoMet
Outputs: 24-ethylidenelophenol + AdoHcy
Takes place in: cytosol
Catalysed by: Homologues of C-methyltransferase (LOC_OS03G04340.1), 24-methylenesterol C-methyltransferase activity (EC 2.1.1.143)
Where:
  AdoMet = S-adenosyl-L-methionine zwitterion
  24-ethylidenelophenol = (Z)-24-ethylidenelophenol
  AdoHcy = S-adenosyl-L-homocysteine zwitterion
  Homologues of C-methyltransferase (LOC_OS03G04340.1) = any of JcCA0139141.10, JcCA0081131.40

(6) Farnesyl-diphosphate farnesyltransferase
Inputs: FAPP
Outputs: PPi + PSQPP
Takes place in: cytosol
Catalysed by: JcCA0030161.10, obsolete farnesyl-diphosphate farnesyltransferase activity (EC 2.5.1.21)
Where:
  FAPP = 2-trans,6-trans-farnesyl diphosphate(3-)
  PSQPP = presqualene diphosphate
Followed by: step 7

(7) presqualene diphosphate+NAD(P)H->squalene+NAD(P)++diphosphate
Inputs: PSQPP + NAD(P)H
Outputs: SQNE + NAD(P)+ + PPi
Takes place in: cytosol
Catalysed by: JcCA0030161.10, obsolete farnesyl-diphosphate farnesyltransferase activity (EC 2.5.1.21)
Where:
  NAD(P)H = any of NADH, NADPH
  SQNE = squalene
  NAD(P)+ = any of NAD+, NADP+

(8) Cycloartenol synthase
Inputs: SQOX
Outputs: cycloartenol
Takes place in: cytosol
Catalysed by: Cycloartenol synthase., cycloartenol synthase activity (EC 5.4.99.8)
Where:
  SQOX = (S)-2,3-epoxysqualene
  Cycloartenol synthase. = any of Homologues of cycloartenol synthase (LOC_OS11G18310.1), Homologues of cycloartenol synthase (LOC_OS11G18340.1)
  Homologues of cycloartenol synthase (LOC_OS11G18310.1) = any of JcCB0623091.20, JcCB0704941.10
  Homologues of cycloartenol synthase (LOC_OS11G18340.1) = any of JcCD0068708.10, JcCB0858421.10, JcCB0416831.10, JcCB0623091.10
Followed by: step 9

(9) S-adenosyl-L-methionine+cycloartenol->S-adenosyl-L-homocysteine+24-methylenecycloartenol
Inputs: AdoMet + cycloartenol
Outputs: AdoHcy + 24-methylenecycloartenol
Takes place in: cytosol
Catalysed by: JcCB0079131.10, sterol 24-C-methyltransferase activity (EC 2.1.1.41)

Participating genes (15): JcCA0030161.10, JcCA0081131.40, JcCA0139141.10, JcCB0037201.10, JcCB0079131.10, JcCB0095581.10, JcCB0108291.30, JcCB0267531.10, JcCB0416831.10, JcCB0623091.10, JcCB0623091.20, JcCB0704941.10, JcCB0858421.10, JcCD0068708.10, JcCD0121598.10